EMBL GEMs Tenacibaculum ovolyticum DSM 18103: Riboflavin metabolism
Organism: Tenacibaculum ovolyticum DSM 18103
3 reactions and 3 genes.
The model file names no subsystems; reactions are grouped by the subsystem or pathway that their identifiers have in BiGG, VMH, KEGG or MetaCyc, so a group may be only a fragment of its pathway.

- FMN + H2O → Phosphate + Riboflavin in the cytosol. ACP1 FMN (EC 3.1.3.2), encoded by WP_028887182.1.
- GTP + 3 H2O → Formate + 2 H+ + Diphosphate + 2 5 Diamino 6 hydroxy 4 5 phosphoribosylamino pyrimidine in the cytosol. GTP cyclohydrolase II, encoded by WP_028889529.1.
- H+ + H2O + 2 5 Diamino 6 hydroxy 4 5 phosphoribosylamino pyrimidine → 5-Amino-6-(5'-phosphoribosylamino)uracil + Ammonium in the cytosol. Diaminohydroxyphosphoribosylaminopyrimidine deaminase, encoded by WP_028889098.1.

Genes: WP_028887182.1, WP_028889098.1, WP_028889529.1